Znf143
Organism: Rattus norvegicus (translated from human by orthology)
Identifier: Q5XIU2
Protein name: Zinc finger protein 143

Regulation collected from pathway and interaction resources:
1. Creb1 (Cyclic AMP-responsive element-binding protein 1) activates Znf143 [SPIKE; PMID 20864035]
2. A0A0G2JSI8 regulates transcription of Znf143 [HTRIdb; PMID 20610535]
3. A6ILF7 induces transcription of Znf143 [NTNU.Curated; PMID 22378194]
4. Binding partners, no direction known: Fhl2 [HINT, HuRI, IntAct; PMID 33961781, 32296183]